Organism: Candidate division TM6 bacterium GW2011 GWF2 28 16, genome GCA_001029715.1 (Other_Bacteria); 5 of 16 orthologous groups of one pathway present.

- RpoA, DNA-directed RNA polymerase, alpha subunit/40 kD subunit (COG0202): US01_C0001G0231 (AKM81190.1, 323 aa)
- RpoB, DNA-directed RNA polymerase, beta subunit/140 kD subunit (COG0085): US01_C0001G0199 (AKM81158.1, 1149 aa)
- RpoC, DNA-directed RNA polymerase, beta' subunit/160 kD subunit (COG0086): US01_C0001G0200 (AKM81159.1, 1229 aa)
- RpoD, DNA-directed RNA polymerase, sigma subunit (sigma70/sigma32) (COG0568): US01_C0001G0306 (AKM81260.1, 384 aa)
- RpoE, DNA-directed RNA polymerase specialized sigma subunit, sigma24 family (COG1595): US01_C0001G0052 (AKM81016.1, 186 aa), US01_C0001G0385 (AKM81336.1, 181 aa)
Not found in this genome: RpoE (COG3343), RpoEps (COG5503), RpoF (COG1460), RpoN (COG1508), RpoZ (COG1758), FliA (COG1191), RPB5 (COG2012), RPB7 (COG1095), RPB9 (COG1594), RPB11 (COG1761), RPC10 (COG1996)

Pathway or system: RNA polymerase.
